Tricarboxylic acid cycle in Cucumis sativus

Class: Carbohydrate metabolism. Proteins placed by automatic annotation (unreviewed entries).

Sub-pathway: succinate from succinyl-CoA (ligase route)
Step 1 of 1: succinate--CoA ligase (ADP-forming) (EC 6.2.1.5). Genes: Csa_6G088110 (A0A0A0KA81), Csa_1G043130 (A0A0A0LQL7)
  succinate + ATP + CoA = succinyl-CoA + ADP + phosphate [RHEA:17661]

Sub-pathway: fumarate from succinate (eukaryal route)
Step 1 of 1: succinate dehydrogenase (EC 1.3.5.1). Genes: Csa_4G028980 (A0A0A0KUA7), Csa_4G038700 (A0A0A0KUM6), Csa_3G595230 (A0A0A0LBZ3)
  a quinone + succinate = fumarate + a quinol [RHEA:40523]

Not placed at a step:
Other members. Genes: sdhB (Q7XZD1)
